L-lysine biosynthesis via DAP pathway in Mycobacteroides franklinii

Class: Amino-acid biosynthesis. Proteins placed by automatic annotation (unreviewed entries).

Sub-pathway: (S)-tetrahydrodipicolinate from L-aspartate
Step 1 of 4: aspartate kinase (EC 2.7.2.4). Genes: ask (CCUG63697_04541, A0A4R5PEM7)
  L-aspartate + ATP = 4-phospho-L-aspartate + ADP [RHEA:23776]
Step 2 of 4: aspartate-semialdehyde dehydrogenase (EC 1.2.1.11). Genes: asd (CCUG63697_04542, A0A4R8QZ64)
  L-aspartate 4-semialdehyde + phosphate + NADP(+) = 4-phospho-L-aspartate + NADPH + H(+) [RHEA:24284]
Step 3 of 4: 4-hydroxy-tetrahydrodipicolinate synthase (EC 4.3.3.7). Genes: dapA_1 (CCUG63697_03827, A0A4R8QZP7)
  L-aspartate 4-semialdehyde + pyruvate = (2S,4S)-4-hydroxy-2,3,4,5-tetrahydrodipicolinate + H2O + H(+) [RHEA:34171]
Step 4 of 4: 4-hydroxy-tetrahydrodipicolinate reductase (EC 1.17.1.8). Genes: dapB (CCUG63697_03839, A0A4V3HUR3)
  (S)-2,3,4,5-tetrahydrodipicolinate + NADP(+) + H2O = (2S,4S)-4-hydroxy-2,3,4,5-tetrahydrodipicolinate + NADPH + H(+) [RHEA:35331]
  (S)-2,3,4,5-tetrahydrodipicolinate + NAD(+) + H2O = (2S,4S)-4-hydroxy-2,3,4,5-tetrahydrodipicolinate + NADH + H(+) [RHEA:35323]

Sub-pathway: LL-2,6-diaminopimelate from (S)-tetrahydrodipicolinate (succinylase route)
Step 1 of 3: 2,3,4,5-tetrahydropyridine-2,6-dicarboxylate N-succinyltransferase (EC 2.3.1.117). Genes: dapD (CCUG63697_00583, A0A4R8R771)
  (S)-2,3,4,5-tetrahydrodipicolinate + succinyl-CoA + H2O = (S)-2-succinylamino-6-oxoheptanedioate + CoA [RHEA:17325]

Sub-pathway: DL-2,6-diaminopimelate from LL-2,6-diaminopimelate
Step 1 of 1: diaminopimelate epimerase (EC 5.1.1.7). Genes: dapF (CCUG63697_03769, A0A4V3HUV4)
  (2S,6S)-2,6-diaminopimelate = meso-2,6-diaminopimelate [RHEA:15393]

Sub-pathway: L-lysine from DL-2,6-diaminopimelate
Step 1 of 1: diaminopimelate decarboxylase (EC 4.1.1.20). Genes: lysA_2 (CCUG63697_00690, A0A4R5P787), lysA_1 (CCUG63697_00394, A0A4R8R764)
  meso-2,6-diaminopimelate + H(+) = L-lysine + CO2 [RHEA:15101]
